Brevinema_sp__NWS_MAG_00003__testmultiplegenomes_RAST_fbamodel_SEED_model (TheMEMOLab/SalmonMicrobialGenomeAtlas_SMGA): genome-scale metabolic model of Brevinema sp.
File Brevinema_sp._NWS_MAG_00003__testmultiplegenomes.RAST.fbamodel.sbml in the GitHub repository TheMEMOLab/SalmonMicrobialGenomeAtlas_SMGA.

The model has 645 reactions, 785 metabolites and 227 genes. Metabolites by compartment: cytosol_0 593, extracellular_0 192.
The model file names no subsystems; reactions are grouped by the subsystem or pathway that their identifiers have in BiGG, VMH, KEGG or MetaCyc, so a group may be only a fragment of its pathway.

Subsystems (reactions, genes):
- Reactions with no subsystem: 156, 118
- Transport: 98, 19
- Exchange and demand reactions: 97, 0
- Pyrimidine metabolism: 37, 12
- Purine metabolism: 32, 14
- Fatty acid biosynthesis: 32, 9
- Lipopolysaccharide biosynthesis: 17, 5
- Terpenoid backbone biosynthesis: 14, 5
- Porphyrin and chlorophyll metabolism: 12, 0
- Ubiquinone and other terpenoid-quinone biosynthesis: 10, 2
- Glycolysis / Gluconeogenesis: 8, 8
- Nicotinate and nicotinamide metabolism: 8, 4
- Amino sugar and nucleotide sugar metabolism: 8, 8
- Peptidoglycan biosynthesis: 6, 4
- Starch and sucrose metabolism: 6, 3
- One carbon pool by folate: 6, 3
- biotin biosynthesis I: 6, 4
- Cysteine and methionine metabolism: 5, 5
- Pentose phosphate pathway: 4, 4
- Lysine biosynthesis: 4, 3
- Glycine, serine and threonine metabolism: 4, 3
- Streptomycin biosynthesis: 4, 1
- Alanine, aspartate and glutamate metabolism: 4, 4
- Methane metabolism: 3, 2
- Carbon fixation in photosynthetic organisms: 3, 3
- Galactose metabolism: 3, 3
- Fructose and mannose metabolism: 3, 4
- Arginine and proline metabolism: 3, 1
- D-Glutamine and D-glutamate metabolism: 3, 3
- Thiamine metabolism: 3, 2
- Taurine and hypotaurine metabolism: 2, 2
- Glycerophospholipid metabolism: 2, 1
- Riboflavin metabolism: 2, 1
- Vitamin B6 metabolism: 2, 1
- Nitrogen metabolism: 2, 0
- Folate biosynthesis: 2, 2
- Pantothenate and CoA biosynthesis: 2, 2
- Biotin metabolism: 2, 1
- Glutathione metabolism: 2, 2
- D-Alanine metabolism: 2, 2
- long-chain fatty acid activation: 2, 1
- Lipid A-core biosynthesis (E. coli K-12): 2, 0
- glycine betaine biosynthesis IV (from glycine): 2, 0
- superoxide radicals degradation: 1, 2
- Propanoate metabolism: 1, 1
- aerobic respiration I (cytochrome c): 1, 2
- sedoheptulose bisphosphate bypass: 1, 1
- Pentose and glucuronate interconversions: 1, 1
- Lysine degradation: 1, 0
- rubber biosynthesis: 1, 1
- Pyruvate metabolism: 1, 1
- Butanoate metabolism: 1, 1
- Valine, leucine and isoleucine biosynthesis: 1, 0
- Tryptophan metabolism: 1, 0
- Sulfur metabolism: 1, 1
- 9-decynoate biosynthesis: 1, 1
- Phenylalanine metabolism: 1, 2
- L-lysine degradation VII: 1, 0
- methylerythritol phosphate pathway I: 1, 1
- glycogen degradation I: 1, 1
- iron reduction and absorption: 1, 0
- superpathway of chorismate metabolism: 1, 0
- (aminomethyl)phosphonate degradation: 1, 0

Biomass reaction GramNegativeBiomass auto biomass: 0.0311453 Phosphatidylglycerol dioctadecanoyl + 0.00280616 10-Formyltetrahydrofolate + 0.427934 L-Alanine + 0.00280616 Co2+ + 0.00280616 UDP-N-acetylglucosamine + 0.184355 L-Proline + 0.00280616 FMN + 0.135407 GTP + 0.00280616 Siroheme + 0.00280616 Fe2+ + 0.375389 L-Leucine + 0.241799 L-Isoleucine + 0.00280616 GSH + 0.00280616 FAD + 0.00280616 5-Methyltetrahydrofolate + RNA transcription + 0.00280616 BIOT + 0.00280616 Cu2+ + 0.00280616 Calomide + 0.00280616 Sulfate + 0.00280616 Mg + 0.0215677 TTP + 0.00280616 Putrescine + 0.0104794 dGTP + 0.00280616 NAD + 0.00280616 Riboflavin + 0.50987 Glycine + 0.219088 L-Glutamate + DNA replication + 0.120677 L-Tyrosine + 35.5403 H2O + 0.00280616 ACP + Protein biosynthesis + 0.0104794 dCTP + 0.285438 L-Lysine + 0.00280616 Tetrahydrofolate + 0.00280616 Ubiquinone-8 + 0.211073 L-Threonine + 0.00280616 Cl- + 0.0908319 UTP + 0.0215677 dATP + 0.00280616 Pyridoxal phosphate + 0.0311453 phosphatidylethanolamine dioctadecanoyl + 0.0841036 CTP + 0.00280616 Heme + 0.00280616 Spermidine + 0.200831 L-Aspartate + 0.0761465 L-Cysteine + 0.00280616 K+ + 0.00280616 S-Adenosyl-L-methionine + 0.0250106 Bactoprenyl diphosphate + 0.00280616 2-Demethylmenaquinone 8 + 0.00280616 Zn2+ + 0.00280616 Mn2+ + 0.200831 L-Asparagine + 0.0250106 Peptidoglycan polymer (n subunits) + 40.1102 ATP + 0.246697 L-Arginine + 0.00280616 Menaquinone 8 + 0.00280616 fe3 + 0.00280616 NADP + 0.154519 L-Phenylalanine + 0.127801 L-Methionine + 0.219088 L-Glutamine + 0.0311453 Stearoylcardiolipin (B. subtilis) + 0.0792636 L-Histidine + 0.179456 L-Serine + 0.00280616 Ca2+ + 0.352233 L-Valine + 0.0250106 core oligosaccharide lipid A + 0.00280616 CoA + 0.0472019 L-Tryptophan + 0.00280616 TPP => 0.0250106 Peptidoglycan polymer (n-1 subunits) + 39.9972 Phosphate + 40 ADP + Biomass + 0.00280616 Dimethylbenzimidazole + 0.484612 PPi + 0.00280616 Cobinamide + 40 H+ + 0.00280616 apo-ACP